Sulfur metabolism - Pectobacterium colocasium
KEGG pathway pcoa00920
Organism: Pectobacterium colocasium (Prokaryotes > Bacteria > Enterobacteria > Pectobacterium)
Genes are placed on KEGG's reference pathway by orthology. The organism may not use every step.
Only part of this genome's gene assignments is listed here.
Class: Metabolism > Energy metabolism

Reactions:
  O-Acetyl-L-serine + Hydrogen sulfide => L-Cysteine. O-Acetyl-L-serine + Hydrogen sulfide <=> L-Cysteine + Acetate (R00897, EC 2.5.1.47). Catalysed by cysteine synthase: cysK (PJ912_18420).
  Thiosulfate => Sulfite. Thiosulfate + Cyanide ion <=> Sulfite + Thiocyanate (R01931, EC 2.8.1.1). Catalysed by thiosulfate sulfurtransferase: glpE (PJ912_10800).

Other genes on the map:
  PJ912_05750: sulfate ABC transporter ATP-binding protein [K02045; EC 7.3.2.3]
  cysW (PJ912_05755): sulfate/thiosulfate transport system permease protein [K02047]
  PJ912_11625: ABC transporter ATP-binding protein [K15555; EC 7.6.2.14]
